Siroheme biosynthesis in Mangrovicoccus algicola

Class: Porphyrin-containing compound metabolism. Proteins placed by automatic annotation (unreviewed entries).

Sub-pathway: sirohydrochlorin from precorrin-2
Step 1 of 1: precorrin-2 dehydrogenase (EC 1.3.1.76). Genes: ICN82_06840 (A0A8J6Z582)
  precorrin-2 + NAD(+) = sirohydrochlorin + NADH + 2 H(+) [RHEA:15613]

Not placed at a step:
Other members. Genes: cobA (ICN82_19000, A0A8J6YYS6), cobA (ICN82_20780, A0A8J6Z0C7)
